Oxidative phosphorylation in Xanthomonas graminis pv. arrhenatheri LMG 727

Class: Energy metabolism. Proteins placed by automatic annotation (unreviewed entries).

Member: cytochrome-c oxidase (EC 7.1.1.9). Genes: ctaD (XTALMG727_0432, A0A0K2ZFE0)
  4 Fe(II)-[cytochrome c] + O2 + 8 H(+)(in) = 4 Fe(III)-[cytochrome c] + 2 H2O + 4 H(+)(out) [RHEA:11436]
